Organism: Ureibacillus manganicus DSM 26584. Proteins placed by automatic annotation (unreviewed entries).

Sub-pathway: CTP from cytidine
Step 1 of 3: uridine/cytidine kinase (EC 2.7.1.48). Genes: udk (CD29_11055, A0A0A3I163)
  uridine + ATP = UMP + ADP + H(+) [RHEA:16825]
  cytidine + ATP = CMP + ADP + H(+) [RHEA:24674]

Pathway: CTP biosynthesis via salvage pathway (pyrimidine metabolism) in Ureibacillus manganicus DSM 26584.
